Monobactam biosynthesis - Mycolicibacterium alvei
KEGG pathway malv00261
Organism: Mycolicibacterium alvei (Prokaryotes > Bacteria > Actinomycetota > Mycolicibacterium)
The steps and any description are KEGG's general ones. This genome's genes are matched to them by orthology.
Only part of this genome's gene assignments is listed here.
Class: Metabolism > Biosynthesis of other secondary metabolites

Monobactams are beta-lactam antibiotics containing a monocyclic beta-lactam nucleus, which is structurally different from penicillin and cephalosporin core structures with another fused ring. This diagram shows biosynthesis of nocardicin A, a naturally occurring monobactam, via the pentapeptide formed by condensation of L-4-hydroxyphenylglycine (L-pHPG), L-arginine and L-serine. Other naturally occurring monobactams are also shown but the biosynthetic pathway is not yet fully characterized. Sulfazecin and other 3-aminomonobactamic acid derivatives are derived from serine or threonine, and tabtoxinine-beta-lactam is a phytotoxin. Aztreonam, a synthetic monobactam originally isolated as SQ 26,180 from Chromobacterium violaceum, is the first clinically used monobactam.

## Reactions
- L-4-Hydroxyphenylglycine + L-Arginine + L-Serine => Nocardicin G. 5 ATP + 3 L-4-Hydroxyphenylglycine + L-Arginine + L-Serine + H2O <=> 5 AMP + 5 Diphosphate + Nocardicin G + L-4-Hydroxyphenylglycyl-L-arginine (R10880). Catalysed by MbtH protein: MALV_00850.
- L-Aspartate => 4-Phospho-L-aspartate. ATP + L-Aspartate <=> ADP + 4-Phospho-L-aspartate (R00480, EC 2.7.2.4). Catalysed by aspartate kinase: ask (MALV_39850).
- Sulfate => Adenylyl sulfate. ATP + Sulfate <=> Diphosphate + Adenylyl sulfate (R00529, EC 2.7.7.4). Catalysed by bifunctional enzyme CysN/CysC: cysNC (MALV_50720); sulfate adenylyltransferase subunit 2: cysD (MALV_50710).
- Pyruvate + L-Aspartate 4-semialdehyde => (2S,4S)-4-Hydroxy-2,3,4,5-tetrahydrodipicolinate. L-Aspartate 4-semialdehyde + Pyruvate <=> (2S,4S)-4-Hydroxy-2,3,4,5-tetrahydrodipicolinate + H2O (R10147, EC 4.3.3.7). Catalysed by 4-hydroxy-tetrahydrodipicolinate synthase: dapA (MALV_13140), MALV_16990, MALV_18770.
- (2S,4S)-4-Hydroxy-2,3,4,5-tetrahydrodipicolinate => 2,3,4,5-Tetrahydrodipicolinate. 2,3,4,5-Tetrahydrodipicolinate + NAD+ + H2O <=> (2S,4S)-4-Hydroxy-2,3,4,5-tetrahydrodipicolinate + NADH + H+ (R04198, EC 1.17.1.8). Catalysed by 4-hydroxy-tetrahydrodipicolinate reductase: dapB_3 (MALV_13360), dapB_4 (MALV_30230).
- (2S,4S)-4-Hydroxy-2,3,4,5-tetrahydrodipicolinate => 2,3,4,5-Tetrahydrodipicolinate. 2,3,4,5-Tetrahydrodipicolinate + NADP+ + H2O <=> (2S,4S)-4-Hydroxy-2,3,4,5-tetrahydrodipicolinate + NADPH + H+ (R04199, EC 1.17.1.8). Catalysed by 4-hydroxy-tetrahydrodipicolinate reductase: dapB_3, dapB_4.

## Other genes on the map
- asd (MALV_39860): aspartate-semialdehyde dehydrogenase [K00133; EC 1.2.1.11]
